Organism: Brachyspira pilosicoli P43/6/78. Proteins placed by automatic annotation (unreviewed entries).

Member: UDP-glucose--hexose-1-phosphate uridylyltransferase (EC 2.7.7.12). Genes: BPP43_11470 (A0A3B6VUE1)
  alpha-D-galactose 1-phosphate + UDP-alpha-D-glucose = alpha-D-glucose 1-phosphate + UDP-alpha-D-galactose [RHEA:13989]
Member: UDP-glucose 4-epimerase (EC 5.1.3.2). Genes: BPP43_00865 (A0A3B6VHX9)
  UDP-alpha-D-glucose = UDP-alpha-D-galactose [RHEA:22168]
Other members. Genes: BPP43_02640 (A0A3B6VL17)

Pathway: galactose metabolism (carbohydrate metabolism) in Brachyspira pilosicoli P43/6/78.
